Organism: Arabidopsis thaliana
Source: MapMan bin assignment (MapMan store resource 532)

Genes assigned to this bin (2):
- AT1G29060 (Target SNARE coiled-coil domain protein)
- AT4G14600 (Target SNARE coiled-coil domain protein)

MapMan bin: Vesicle trafficking > multi-pathway trafficking regulation > target membrane fusion > SNARE membrane fusion complexes > Qc-type SNARE components > SFT12-group component
Identifier: 22.5.3.1.4.5
Parent bin: Vesicle trafficking > multi-pathway trafficking regulation > target membrane fusion > SNARE membrane fusion complexes > Qc-type SNARE components
